4-amino-4-deoxy-beta-L-arabinose-lipid A biosynthesis in Pseudomonas kairouanensis

Class: Lipopolysaccharide metabolism. Proteins placed by automatic annotation (unreviewed entries).

Other members. Genes: arnT (DYL59_26490, A0A4Z0AES7), arnT (DYL59_20735, A0A4Z0AK62)
